Arginine and proline metabolism in Bradyrhizobium erythrophlei GAS242
Subsystem of EMBL GEMs Bradyrhizobium erythrophlei GAS242, a genome-scale metabolic model of Bradyrhizobium erythrophlei GAS242. It holds 35 reactions and 34 genes.
The model file names no subsystems; reactions are grouped by the subsystem or pathway that their identifiers have in BiGG, VMH, KEGG or MetaCyc, so a group may be only a fragment of its pathway.

1. Adenosylmethionine decarboxylase (ADMDC), EC 4.1.1.50
   S-Adenosyl-L-methionine + H+ => S-Adenosylmethioninamine + CO2  (cytosol)

2. Spermidine synthase (SPMS), EC 2.5.1.16
   S-Adenosylmethioninamine + Putrescine => 5-Methylthioadenosine + H+ + Spermidine  (cytosol)

3. Methylthioadenosine nucleosidase (MTAN), EC 3.2.2.9
   5-Methylthioadenosine + H2O => 5-Methylthio-D-ribose + Adenine  (cytosol)
   Genes: WP_079568120.1

4. 5-methylthioribose kinase (MTRK), EC 2.7.1.100
   5-Methylthio-D-ribose + ATP => ADP + H+ + 5-Methylthio-5-deoxy-D-ribose 1-phosphate  (cytosol)
   Genes: WP_079569999.1

5. 5-methylthioribose-1-phosphate isomerase (MTRI), EC 5.3.1.23
   5-Methylthio-5-deoxy-D-ribose 1-phosphate <=> 5-Methylthio-5-deoxy-D-ribulose 1-phosphate  (cytosol)
   Genes: WP_079566309.1 or WP_079569999.1

6. 5-Methylthio-5-deoxy-D-ribulose 1-phosphate dehydratase (MDRPD), EC 4.2.1.109
   5-Methylthio-5-deoxy-D-ribulose 1-phosphate => H2O + 2,3-diketo-5-methylthio-1-phosphopentane  (cytosol)
   Genes: WP_079568004.1

7. 2,3-diketo-5-methylthio-1-phosphopentane degradation reaction (DKMPPD)
   H2O + O2 + 2,3-diketo-5-methylthio-1-phosphopentane => Formate + 2 H+ + Phosphate + 2-keto-4-methylthiobutyrate  (cytosol)

8. 2-keto-4-methylthiobutyrate transamination (UNK3), EC 2.6.1.5, 2.6.1.57
   L-Glutamate + 2-keto-4-methylthiobutyrate => 2-Oxoglutarate + L-Methionine  (cytosol)
   Genes: WP_079574370.1

9. 4-aminobutyrate transaminase (ABTA), EC 2.6.1.19
   4-Aminobutanoate + 2-Oxoglutarate => L-Glutamate + Succinic semialdehyde  (cytosol)
   Genes: WP_079573327.1 or WP_079573584.1

10. N-acetylglutamate synthase (ACGS), EC 2.3.1.1
   Acetyl-CoA + L-Glutamate => N-Acetyl-L-glutamate + CoA + H+  (cytosol)
   Genes: WP_079565512.1

11. Acetylglutamate kinase (ACGK), EC 2.7.2.8
   N-Acetyl-L-glutamate + ATP => N-Acetyl-L-glutamyl 5-phosphate + ADP  (cytosol)
   Genes: WP_079565284.1

12. N-acetyl-g-glutamyl-phosphate reductase (AGPR), EC 1.2.1.38
   N-Acetyl-L-glutamate 5-semialdehyde + NADP+ + Phosphate <=> N-Acetyl-L-glutamyl 5-phosphate + H+ + NADPH  (cytosol)
   Genes: WP_079573967.1

13. Acetylornithine transaminase (ACOTA), EC 2.6.1.11
   N2-Acetyl-L-ornithine + 2-Oxoglutarate <=> N-Acetyl-L-glutamate 5-semialdehyde + L-Glutamate  (cytosol)
   Genes: WP_079565371.1 or WP_079567953.1 or WP_079573327.1 or WP_079573383.1

14. N-acetylornithine deacetylase (NACODA)
   N-Acetyl-L-glutamate 5-semialdehyde + H2O => Acetate + L-Glutamate 5-semialdehyde  (cytosol)

15. L-glutamate 5-semialdehyde dehydratase (spontaneous) (G5SADs)
   L-Glutamate 5-semialdehyde => 1-Pyrroline-5-carboxylate + H+ + H2O  (cytosol)
   Genes: none (spontaneous)

16. 1-pyrroline-5-carboxylate dehydrogenase (P5CD), EC 1.5.1.12
   1-Pyrroline-5-carboxylate + 2 H2O + NAD+ => L-Glutamate + H+ + NADH  (cytosol)
   Genes: WP_079564699.1

17. Glutamate 5-kinase (GLU5K), EC 2.7.2.11
   ATP + L-Glutamate => ADP + L-Glutamate 5-phosphate  (cytosol)
   Genes: WP_079573206.1

18. Glutamate-5-semialdehyde dehydrogenase (G5SD), EC 1.2.1.41
   L-Glutamate 5-phosphate + H+ + NADPH => L-Glutamate 5-semialdehyde + NADP+ + Phosphate  (cytosol)
   Genes: WP_079566017.1

19. Pyrroline-5-carboxylate reductase (P5CR), EC 1.5.1.2
   1-Pyrroline-5-carboxylate + 2 H+ + NADPH => NADP+ + L-Proline  (cytosol)
   Genes: WP_079567166.1

20. Proline dehydrogenase (PROD2), EC 1.5.99.8
   FAD + L-Proline => 1-Pyrroline-5-carboxylate + FADH2 + H+  (cytosol)
   Genes: WP_079564699.1

21. Pyrroline-5-carboxylate reductase(nadh) (P5CRx), EC 1.5.99.8
   1-Pyrroline-5-carboxylate + 2 H+ + NADH => NAD+ + L-Proline  (cytosol)
   Genes: WP_079567166.1

22. Succinate-semialdehyde dehydrogenase (NAD) (SSALx), EC 1.2.1.24
   H2O + NAD+ + Succinic semialdehyde => 2 H+ + NADH + Succinate  (cytosol)
   Genes: WP_079565272.1 or WP_079565669.1 or WP_079570455.1

23. Succinate-semialdehyde dehydrogenase (NADP) (SSALy), EC 1.2.1.79
   H2O + NADP+ + Succinic semialdehyde => 2 H+ + NADPH + Succinate  (cytosol)
   Genes: WP_079565669.1 or WP_079567784.1 or WP_079570455.1

24. Ornithine transaminase (ORNTA), EC 2.6.1.13
   2-Oxoglutarate + Ornithine => L-Glutamate + L-Glutamate 5-semialdehyde  (cytosol)
   Genes: WP_079567348.1 or WP_079567953.1 or WP_079573327.1

25. Putrescine Transaminase (PTRCTA), EC 2.6.1.82
   2-Oxoglutarate + Putrescine => 4-Aminobutanal + L-Glutamate  (cytosol)
   Genes: WP_079565371.1 or WP_079567953.1

26. Aminobutyraldehyde dehydrogenase (ABUTD), EC 1.2.1.3
   4-Aminobutanal + H2O + NAD+ => 4-Aminobutanoate + 2 H+ + NADH  (cytosol)
   Genes: WP_079567039.1

27. Glutathionylspermidine synthetase (GSPMDS), EC 6.3.1.8, 6.3.1.9
   ATP + Reduced glutathione + Spermidine => ADP + Glutathionylspermidine + H+ + Phosphate  (cytosol)
   Genes: WP_079564635.1

28. Glutathionylspermidine amidase (GSPMDA), EC 3.5.1.-, 3.5.1.78
   Glutathionylspermidine + H2O => Reduced glutathione + Spermidine  (cytosol)
   Genes: WP_079564635.1

29. Agmatinase (AGMT), EC 3.5.3.11
   Agmatine + H2O => Putrescine + Urea  (cytosol)
   Genes: WP_079572267.1 or WP_079572441.1

30. Aminopeptidase (pro-gly) (AMPTASEPG)
   H2O + L-Prolinylglycine => Glycine + L-Proline  (cytosol)
   Genes: WP_079565079.1 or WP_079569030.1

31. Carbamoyl-phosphate synthase (glutamine-hydrolysing) (CBPS), EC 6.3.5.5
   2 ATP + L-Glutamine + H2O + Bicarbonate => 2 ADP + Carbamoyl phosphate + L-Glutamate + 2 H+ + Phosphate  (cytosol)
   Genes: WP_079564806.1 or WP_079564818.1 or (WP_079564806.1 and WP_079564818.1)

32. Ornithine carbamoyltransferase (OCBT), EC 2.1.3.3
   Carbamoyl phosphate + Ornithine <=> L-Citrulline + H+ + Phosphate  (cytosol)
   Genes: WP_079566464.1

33. Argininosuccinate synthase (ARGSS), EC 6.3.4.5
   L-Aspartate + ATP + L-Citrulline => AMP + N(omega)-(L-Arginino)succinate + H+ + Diphosphate  (cytosol)
   Genes: WP_079565935.1

34. Argininosuccinate lyase (ARGSL), EC 4.3.2.1
   N(omega)-(L-Arginino)succinate <=> L-Arginine + Fumarate  (cytosol)
   Genes: WP_079565935.1 or WP_079566853.1

35. Ornithine Decarboxylase (ORNDC), EC 4.1.1.17
   H+ + Ornithine => CO2 + Putrescine  (cytosol)
   Genes: WP_079566979.1